Protein homeostasis > proteolysis > metallopeptidase activities > FtsH endopeptidase activities
Solanum lycopersicum, MapMan bin assignment (MapMan store resource 539)

Identifier: 19.4.5.8
Parent bin: Protein homeostasis > proteolysis > metallopeptidase activities
Child terms with annotated genes: Protein homeostasis > proteolysis > metallopeptidase activities > FtsH endopeptidase activities > FtsH mitochondrial protease complexes (9); Protein homeostasis > proteolysis > metallopeptidase activities > FtsH endopeptidase activities > FtsH plastidial protease complexes (4)

Protein homeostasis > proteolysis > metallopeptidase activities > FtsH endopeptidase activities > FtsH mitochondrial protease complexes (9):
- Solyc10g086540
- LOC101248035 (ATP-dependent zinc metalloprotease FTSH 8, mitochondrial)
- LOC101257288 (ATP-dependent zinc metalloprotease FTSH 4, mitochondrial)
- Solyc05g051510
- LOC543882 (putative FtsH protease)
- Solyc11g013260
- LOC101244242 (ATP-dependent zinc metalloprotease FTSH 8, mitochondrial-like)
- LOC101261982 (prohibitin-3, mitochondrial)
- LOC101252055 (ATP-dependent zinc metalloprotease FTSH 11, chloroplastic/mitochondrial)

Protein homeostasis > proteolysis > metallopeptidase activities > FtsH endopeptidase activities > FtsH plastidial protease complexes (4):
ftsH6, LOC101263215, LOC100037730, Solyc07g055320
